A KEGG organism pathway
Organism: Blautia sp. SC05B48 (Prokaryotes > Bacteria > Clostridia > Blautia)
Genes are placed on KEGG's reference pathway by orthology. The organism may not use every step.

[Reaction sequence 1 (genes listed for only part of it)]
1. GTP => 2,5-Diamino-6-(5-phospho-D-ribosylamino)pyrimidin-4(3H)-one. GTP + 4 H2O <=> Formate + 2,5-Diamino-6-(5-phospho-D-ribosylamino)pyrimidin-4(3H)-one + 2 Orthophosphate (R00425, EC 3.5.4.25). Catalysed by 3,4-dihydroxy 2-butanone 4-phosphate synthase / GTP cyclohydrolase II: EYS05_13905.
2. 2,5-Diamino-6-(5-phospho-D-ribosylamino)pyrimidin-4(3H)-one => 5-Amino-6-(5'-phosphoribosylamino)uracil. 2,5-Diamino-6-(5-phospho-D-ribosylamino)pyrimidin-4(3H)-one + H2O <=> 5-Amino-6-(5'-phosphoribosylamino)uracil + Ammonia (R03459, EC 3.5.4.26). Catalysed by diaminohydroxyphosphoribosylaminopyrimidine deaminase / 5-amino-6-(5-phosphoribosylamino)uracil reductase: ribD (EYS05_13895).
3. 5-Amino-6-(5'-phosphoribosylamino)uracil => 5-Amino-6-(5'-phospho-D-ribitylamino)uracil. 5-Amino-6-(5'-phospho-D-ribitylamino)uracil + NADP+ <=> 5-Amino-6-(5'-phosphoribosylamino)uracil + NADPH + H+ (R03458, EC 1.1.1.193). Catalysed by diaminohydroxyphosphoribosylaminopyrimidine deaminase / 5-amino-6-(5-phosphoribosylamino)uracil reductase: ribD.
4. 5-Amino-6-(5'-phospho-D-ribitylamino)uracil => 5-Amino-6-(1-D-ribitylamino)uracil. Reaction R07280. No gene is listed for this step.
5. New starting compound: D-Ribulose 5-phosphate => L-3,4-Dihydroxybutan-2-one 4-phosphate. D-Ribulose 5-phosphate <=> L-3,4-Dihydroxybutan-2-one 4-phosphate + Formate (R07281, EC 4.1.99.12). Catalysed by 3,4-dihydroxy 2-butanone 4-phosphate synthase / GTP cyclohydrolase II: EYS05_13905.
6. 5-Amino-6-(1-D-ribitylamino)uracil + L-3,4-Dihydroxybutan-2-one 4-phosphate => 6,7-Dimethyl-8-(D-ribityl)lumazine. 5-Amino-6-(1-D-ribitylamino)uracil + L-3,4-Dihydroxybutan-2-one 4-phosphate <=> 6,7-Dimethyl-8-(D-ribityl)lumazine + 2 H2O + Orthophosphate (R04457, EC 2.5.1.78). Catalysed by 6,7-dimethyl-8-ribityllumazine synthase: EYS05_13910.
7. 6,7-Dimethyl-8-(D-ribityl)lumazine => Riboflavin. 2 6,7-Dimethyl-8-(D-ribityl)lumazine <=> Riboflavin + 5-Amino-6-(1-D-ribitylamino)uracil (R00066, EC 2.5.1.9). Catalysed by riboflavin synthase: ribE (EYS05_13900).
8. Riboflavin => FMN. ATP + Riboflavin <=> ADP + FMN (R00549, EC 2.7.1.26). Catalysed by riboflavin kinase / FMN adenylyltransferase: EYS05_00395.
9. FMN => FAD. ATP + FMN <=> Diphosphate + FAD (R00161, EC 2.7.7.2). Catalysed by riboflavin kinase / FMN adenylyltransferase: EYS05_00395.

[Further reactions]
Dimethylallyl phosphate + Reduced FMN => Prenylated FMNH2. Dimethylallyl phosphate + Reduced FMN <=> Prenylated FMNH2 + Orthophosphate (R11225, EC 2.5.1.129). Catalysed by flavin prenyltransferase: EYS05_12735.
Dimethylallyl diphosphate => Dimethylallyl phosphate. Dimethylallyl diphosphate + H2O <=> Dimethylallyl phosphate + Orthophosphate (R12896, EC 3.6.1.-). Catalysed by ADP-ribose diphosphatase: EYS05_08715.
Prenol => Dimethylallyl phosphate. Prenol + ATP <=> Dimethylallyl phosphate + ADP (R12897, EC 2.7.1.-). Catalysed by hydroxyethylthiazole kinase: EYS05_08145.

The pathway described above: Riboflavin metabolism - Blautia sp. SC05B48
KEGG pathway blab00740
Class: Metabolism > Metabolism of cofactors and vitamins
